A KEGG organism pathway
Organism: Pseudomonas wenzhouensis (Prokaryotes > Bacteria > other Gammaproteobacteria > Pseudomonas)
Projected from a reference pathway through KEGG orthologs, so not all of it need apply to this organism.

[Reaction sequence 1]
(1) GTP => Formamidopyrimidine nucleoside triphosphate. GTP + H2O <=> Formamidopyrimidine nucleoside triphosphate (R00428, EC 3.5.4.16). Catalysed by GTP cyclohydrolase IA: folE (J7655_09095), folE (J7655_15015); GTP cyclohydrolase IB: J7655_01065.
(2) Formamidopyrimidine nucleoside triphosphate => 2,5-Diaminopyrimidine nucleoside triphosphate. Formamidopyrimidine nucleoside triphosphate + H2O <=> 2,5-Diaminopyrimidine nucleoside triphosphate + Formate (R05046, EC 3.5.4.16). Catalysed by GTP cyclohydrolase IA: folE; GTP cyclohydrolase IB: J7655_01065.
(3) 2,5-Diaminopyrimidine nucleoside triphosphate <=> 2,5-Diamino-6-(5'-triphosphoryl-3',4'-trihydroxy-2'-oxopentyl)-amino-4-oxopyrimidine (R05048, EC 3.5.4.16). Catalysed by GTP cyclohydrolase IA: folE; GTP cyclohydrolase IB: J7655_01065.
(4) 2,5-Diamino-6-(5'-triphosphoryl-3',4'-trihydroxy-2'-oxopentyl)-amino-4-oxopyrimidine => 7,8-Dihydroneopterin 3'-triphosphate. 7,8-Dihydroneopterin 3'-triphosphate + H2O <=> 2,5-Diamino-6-(5'-triphosphoryl-3',4'-trihydroxy-2'-oxopentyl)-amino-4-oxopyrimidine (R04639, EC 3.5.4.16). Catalysed by GTP cyclohydrolase IA: folE; GTP cyclohydrolase IB: J7655_01065.
(5) 7,8-Dihydroneopterin 3'-triphosphate => 6-Carboxy-5,6,7,8-tetrahydropterin. 7,8-Dihydroneopterin 3'-triphosphate + H2O <=> 6-Carboxy-5,6,7,8-tetrahydropterin + Acetaldehyde + Triphosphate (R09959, EC 4.1.2.50). Catalysed by 6-pyruvoyltetrahydropterin/6-carboxytetrahydropterin synthase: queD (J7655_10085).
(6) 6-Carboxy-5,6,7,8-tetrahydropterin => 7-Carboxy-7-carbaguanine. 6-Carboxy-5,6,7,8-tetrahydropterin <=> 7-Carboxy-7-carbaguanine + Ammonia (R10002, EC 4.3.99.3). Catalysed by 7-carboxy-7-deazaguanine synthase: queE (J7655_06085).
(7) 7-Carboxy-7-carbaguanine => 7-Cyano-7-carbaguanine. 2 ATP + Ammonia + 7-Carboxy-7-carbaguanine <=> 2 AMP + 2 Diphosphate + 7-Cyano-7-carbaguanine (R09978, EC 6.3.4.20). Catalysed by 7-cyano-7-deazaguanine synthase: queC (J7655_06090).
(8) 7-Cyano-7-carbaguanine => 7-Aminomethyl-7-carbaguanine. 7-Aminomethyl-7-carbaguanine + 2 NADP+ <=> 7-Cyano-7-carbaguanine + 2 NADPH + 2 H+ (R07605, EC 1.7.1.13). Catalysed by 7-cyano-7-deazaguanine reductase: queF (J7655_09415).

[Reaction sequence 2]
(1) GTP => (8S)-3',8-Cyclo-7,8-dihydroguanosine 5'-triphosphate. GTP + S-Adenosyl-L-methionine + Reduced acceptor <=> (8S)-3',8-Cyclo-7,8-dihydroguanosine 5'-triphosphate + 5'-Deoxyadenosine + L-Methionine + Acceptor (R09394, EC 4.1.99.22). Catalysed by GTP 3',8-cyclase: moaA (J7655_08995).
(2) (8S)-3',8-Cyclo-7,8-dihydroguanosine 5'-triphosphate => Precursor Z. (8S)-3',8-Cyclo-7,8-dihydroguanosine 5'-triphosphate + H2O <=> Precursor Z + Diphosphate (R11372, EC 4.6.1.17). Catalysed by cyclic pyranopterin monophosphate synthase: moaC (J7655_04705).
(3) Precursor Z => Molybdopterin. Precursor Z + 2 Thiocarboxy-[sulfur-carrier protein] <=> Molybdopterin + 2 Sulfur-carrier protein (R09395, EC 2.8.1.12). Catalysed by molybdopterin synthase catalytic subunit: moaE (J7655_04715).
(4) Molybdopterin => Adenylated molybdopterin. ATP + Molybdopterin <=> Diphosphate + Adenylated molybdopterin (R09726, EC 2.7.7.75). Catalysed by molybdopterin adenylyltransferase: moaB (J7655_12980).
(5) Adenylated molybdopterin => Molybdoenzyme molybdenum cofactor. Adenylated molybdopterin + Molybdate <=> Molybdoenzyme molybdenum cofactor + AMP + H2O (R09735, EC 2.10.1.1). Catalysed by molybdopterin molybdotransferase: J7655_12975.

[Reaction sequence 3 (genes listed for only part of it)]
(1) GTP => Formamidopyrimidine nucleoside triphosphate. Reaction R00428 (folE, J7655_01065), as in step 1 of reaction sequence 1.
(2) Formamidopyrimidine nucleoside triphosphate => 2,5-Diaminopyrimidine nucleoside triphosphate. Reaction R05046 (folE, J7655_01065), as in step 2 of reaction sequence 1.
(3) 2,5-Diaminopyrimidine nucleoside triphosphate => 2,5-Diamino-6-(5'-triphosphoryl-3',4'-trihydroxy-2'-oxopentyl)-amino-4-oxopyrimidine. Reaction R05048 (folE, J7655_01065), as in step 3 of reaction sequence 1.
(4) 2,5-Diamino-6-(5'-triphosphoryl-3',4'-trihydroxy-2'-oxopentyl)-amino-4-oxopyrimidine => 7,8-Dihydroneopterin 3'-triphosphate. Reaction R04639 (folE, J7655_01065), as in step 4 of reaction sequence 1.
(5) 7,8-Dihydroneopterin 3'-triphosphate => Dihydroneopterin phosphate. Reaction R04638. No gene is listed for this step.
(6) Dihydroneopterin phosphate => 7,8-Dihydroneopterin. Reaction R04621. No gene is listed for this step.
(7) 7,8-Dihydroneopterin => 6-(Hydroxymethyl)-7,8-dihydropterin. 7,8-Dihydroneopterin <=> Glycolaldehyde + 6-(Hydroxymethyl)-7,8-dihydropterin (R03504, EC 4.1.2.25). Catalysed by 7,8-dihydroneopterin aldolase/epimerase/oxygenase: folB (J7655_18760).
(8) 6-(Hydroxymethyl)-7,8-dihydropterin => 6-Hydroxymethyl-7,8-dihydropterin diphosphate. ATP + 6-(Hydroxymethyl)-7,8-dihydropterin <=> AMP + 6-Hydroxymethyl-7,8-dihydropterin diphosphate (R03503, EC 2.7.6.3). Catalysed by 2-amino-4-hydroxy-6-hydroxymethyldihydropteridine diphosphokinase: folK (J7655_16495), folK (J7655_18755).
(9) From the product of step 7: 6-(Hydroxymethyl)-7,8-dihydropterin => Dihydropteroate. 6-(Hydroxymethyl)-7,8-dihydropterin + 4-Aminobenzoate <=> Dihydropteroate + H2O (R03066, EC 2.5.1.15). Catalysed by dihydropteroate synthase: folP (J7655_16615).
(10) From the product of step 8: 6-Hydroxymethyl-7,8-dihydropterin diphosphate => Dihydropteroate. 6-Hydroxymethyl-7,8-dihydropterin diphosphate + 4-Aminobenzoate <=> Diphosphate + Dihydropteroate (R03067, EC 2.5.1.15). Catalysed by dihydropteroate synthase: folP.
(11) Dihydropteroate => Dihydrofolate. ATP + Dihydropteroate + L-Glutamate <=> ADP + Orthophosphate + Dihydrofolate (R02237, EC 6.3.2.12, 6.3.2.17). Catalysed by dihydrofolate synthase / folylpolyglutamate synthase: folC (J7655_12510).
(12) Dihydrofolate <=> Tetrahydrofolate. Tetrahydrofolate + NAD+ <=> Dihydrofolate + NADH + H+ (R00936, EC 1.5.1.3). Catalysed by dihydrofolate reductase: J7655_19915; dihydromonapterin reductase / dihydrofolate reductase: folM (J7655_15010). Alternatively: Tetrahydrofolate + NADP+ <=> Dihydrofolate + NADPH + H+ (R00939, EC 1.5.1.3). Catalysed by dihydrofolate reductase: J7655_19915; dihydromonapterin reductase / dihydrofolate reductase: folM.

[Further reactions]
  GTP => 2,5-Diamino-6-(5-phospho-D-ribosylamino)pyrimidin-4(3H)-one. GTP + 4 H2O <=> Formate + 2,5-Diamino-6-(5-phospho-D-ribosylamino)pyrimidin-4(3H)-one + 2 Orthophosphate (R00425, EC 3.5.4.25). Catalysed by GTP cyclohydrolase II: ribA (J7655_17985); 3,4-dihydroxy 2-butanone 4-phosphate synthase / GTP cyclohydrolase II: ribB (J7655_18020).
  7,8-Dihydroneopterin 3'-triphosphate => 6-Pyruvoyltetrahydropterin. 7,8-Dihydroneopterin 3'-triphosphate <=> 6-Pyruvoyltetrahydropterin + Triphosphate (R04286, EC 4.2.3.12). Catalysed by 6-pyruvoyltetrahydropterin/6-carboxytetrahydropterin synthase: queD.
  7,8-Dihydroneopterin 3'-triphosphate <=> 7,8-Dihydromonapterin 3'-triphosphate (R11082, EC 5.1.99.7). Catalysed by D-erythro-7,8-dihydroneopterin triphosphate epimerase: folX (J7655_15020).
  7,8-Dihydroneopterin => 7,8-Dihydroxanthopterin. 7,8-Dihydroneopterin + Oxygen <=> 7,8-Dihydroxanthopterin + Formate + Glycolaldehyde (R11037, EC 1.13.11.81). Catalysed by 7,8-dihydroneopterin aldolase/epimerase/oxygenase: folB.
  7,8-Dihydroneopterin <=> 7,8-Dihydromonapterin (R11073, EC 5.1.99.8). Catalysed by 7,8-dihydroneopterin aldolase/epimerase/oxygenase: folB.
  7,8-Dihydromonapterin => 5,6,7,8-Tetrahydromonapterin. 5,6,7,8-Tetrahydromonapterin + NADP+ <=> 7,8-Dihydromonapterin + NADPH + H+ (R11019, EC 1.5.1.50). Catalysed by dihydromonapterin reductase / dihydrofolate reductase: folM.
  Dihydrofolate <=> Folate. Dihydrofolate + NAD+ <=> Folate + NADH + H+ (R02235, EC 1.5.1.3). Catalysed by dihydrofolate reductase: J7655_19915.
  Folate => Tetrahydrofolate. Tetrahydrofolate + 2 NAD+ <=> Folate + 2 NADH + 2 H+ (R00937, EC 1.5.1.3). Catalysed by dihydrofolate reductase: J7655_19915.
  Tetrahydrofolate <=> THF-L-glutamate. ATP + Tetrahydrofolate + L-Glutamate <=> ADP + Orthophosphate + THF-L-glutamate (R00942, EC 6.3.2.17). Catalysed by dihydrofolate synthase / folylpolyglutamate synthase: folC.
  Folate => Tetrahydrofolate. Tetrahydrofolate + 2 NADP+ <=> Folate + 2 NADPH + 2 H+ (R00940, EC 1.5.1.3). Catalysed by dihydrofolate reductase: J7655_19915.
  Dihydrofolate <=> Folate. Dihydrofolate + NADP+ <=> Folate + NADPH + H+ (R02236, EC 1.5.1.3). Catalysed by dihydrofolate reductase: J7655_19915.
  Tetrahydrobiopterin => 4a-Hydroxytetrahydrobiopterin. L-Phenylalanine + Tetrahydrobiopterin + Oxygen <=> L-Tyrosine + 4a-Hydroxytetrahydrobiopterin (R07211, EC 1.14.16.1). Catalysed by phenylalanine-4-hydroxylase: J7655_06945.
  4a-Hydroxytetrahydrobiopterin => Dihydrobiopterin. 4a-Hydroxytetrahydrobiopterin <=> Dihydrobiopterin + H2O (R04734, EC 4.2.1.96). Catalysed by 4a-hydroxytetrahydrobiopterin dehydratase: J7655_06940.
  7,8-Dihydrobiopterin => Tetrahydrobiopterin. Tetrahydrobiopterin + NADP+ <=> 7,8-Dihydrobiopterin + NADPH + H+ (R11765, EC 1.5.1.3). Catalysed by dihydrofolate reductase: J7655_19915.
  Molybdoenzyme molybdenum cofactor => Guanylyl molybdenum cofactor. Molybdoenzyme molybdenum cofactor + GTP <=> Guanylyl molybdenum cofactor + Diphosphate (R11581, EC 2.7.7.77). Catalysed by molybdenum cofactor guanylyltransferase: mobA (J7655_12985).
  Chorismate => 4-Amino-4-deoxychorismate. Chorismate + L-Glutamine <=> 4-Amino-4-deoxychorismate + L-Glutamate (R01716, EC 2.6.1.85). Catalysed by para-aminobenzoate synthetase component I: pabB (J7655_10385).
  4-Amino-4-deoxychorismate => 4-Aminobenzoate. 4-Amino-4-deoxychorismate <=> 4-Aminobenzoate + Pyruvate (R05553, EC 4.1.3.38). Catalysed by 4-amino-4-deoxychorismate lyase: pabC (J7655_13765).
  THF-polyglutamate <=> THF-polyglutamate. ATP + THF-polyglutamate(n) + L-Glutamate <=> ADP + Orthophosphate + THF-polyglutamate(n+1) (R04241, EC 6.3.2.17). Catalysed by dihydrofolate synthase / folylpolyglutamate synthase: folC.

Name of this pathway: Folate biosynthesis - Pseudomonas wenzhouensis
KEGG pathway pwz00790
Class: Metabolism > Metabolism of cofactors and vitamins

[Modules complete in this genome]
  Molybdenum cofactor biosynthesis, GTP => molybdenum cofactor (M00880)
  PreQ1 biosynthesis, GTP => 7-Aminomethyl-7-deazaguanine (M00988)
